Steroid degradation in Nocardia blacklockiae
Subsystem of 480036.3 (emmamglass/ProbioticsAndWomensHealth), a genome-scale metabolic model of Nocardia blacklockiae. It holds 9 reactions and 27 genes.
The model file names no subsystems; reactions are grouped by the subsystem or pathway that their identifiers have in BiGG, VMH, KEGG or MetaCyc, so a group may be only a fragment of its pathway.
Identifiers like nno:NONO_c43500 are KEGG genes, often of other species, which seem to stand in for this genome's matching genes.

1. Androsta-1,4-Diene-3,17-Dione,Nadh:Oxygen Oxidoreductase (9Alpha-Hydroxylating) (rxn16701_c), EC 1.14.13.142
   1,4-Androstadiene-3,17-dione + NADH + O2 + H+ → 9alpha-Hydroxyandrosta-1,4-diene-3,17-dione + H2O + NAD  (cytosol)
   Genes: nno:NONO_c43500 or nbr:O3I_002680 or ntp:CRH09_36350 or psil:PMA3_11750 or nno:NONO_c21270 or mye:AB431_11155

2. 3-Hydroxy-9,10-Secoandrosta-1,3,5(10)-Triene-9,17-Dione,Fmnh2:Oxygen Oxidoreductase (rxn16660_c), EC 1.14.14.12
   3-HSA + O2 + FMNH2 → 3,4-Dihydroxy-9,10-secoandrosta-1,3,5(10)-triene-9,17-dione + H2O + FMN  (cytosol)
   Genes: ssyi:EKG83_18725 or nbr:O3I_002675 or ncy:NOCYR_0500 or ltr:EVS81_09735

3. 3,4-Dihydroxy-9,10-Secoandrosta-1,3,5(10)-Triene-9,17-Dione:Oxygen 4,5-Oxidoreductase (Decyclizing) (rxn03152_c), EC 1.13.11.25
   3,4-Dihydroxy-9,10-secoandrosta-1,3,5(10)-triene-9,17-dione + O2 → 3-Hydroxy-5,9,17-trioxo-4,5:9,10-disecoandrosta-1(10),2-dien-4-oate + H+  (cytosol)
   Genes: nod:FOH10_28745

4. 4,5:9,10-Diseco-3-Hydroxy-5,9,17-Trioxoandrosta-1(10),2-Diene-4-Oate Hydrolase ( (2Z,4Z)-2-Hydroxyhexa-2,4-Dienoate-Forming) (rxn16721_c), EC 3.7.1.17
   3-Hydroxy-5,9,17-trioxo-4,5:9,10-disecoandrosta-1(10),2-dien-4-oate + H2O → 3-[(3aS,4S,7aS)-7a-methyl-1,5-dioxo-octahydro-1H-inden-4-yl]propanoate + (2Z,4Z)-2-hydroxyhexa-2,4-dienoate + H+  (cytosol)
   Genes: nno:NONO_c05020

5. Cholesterol:oxygen oxidoreductase (rxn01064_c), EC 1.1.3.6
   Cholesterol + O2 → Cholestenone + H2O2  (cytosol)
   Genes: ntp:CRH09_16540 or ntp:CRH09_20945 or actn:L083_2883 or nod:FOH10_10635 or roa:Pd630_LPD00228 or nad:NCTC11293_03175 or ntp:CRH09_02295

6. Cholesterol:Nad+ 3-Oxidoreductase (rxn16758_c), EC 1.1.1.145, 5.3.3.1
   NAD + Cholesterol ⇌ NADH + H+ + Cholestenone  (cytosol)
   Genes: mphl:MPHLCCUG_04229 or mkr:MKOR_40410

7. epiandrosterone:NAD+ oxidoreductase (rxn16803_c), EC 1.1.1.51
   Epiandrosterone + NAD ⇌ Androstanedione + NADH + H+  (cytosol)
   Genes: kna:B0W47_14495

8. Dehydroepiandrosterone:Nad+ Oxidoreductase (rxn16804_c), EC 1.1.1.145, 1.1.1.51
   NAD + DHA ⇌ NADH + H+ + 5-Androstene-3,17-dione  (cytosol)
   Genes: kna:B0W47_14495

9. 5-androstene-3,17-dione delta5-delta4-isomerase (rxn16802_c), EC 5.3.3.1
   5-Androstene-3,17-dione ⇌ Androstenedione  (cytosol)
   Genes: ntp:CRH09_03480 or msg:MSMEI_6613 or msa:Mycsm_05758 or actw:F7P10_07420 or nno:NONO_c59430